Carbohydrate-active enzymes of one genome, by CAZy family (locus or protein name [GenBank protein]).
Glycoside Hydrolases (GH) in 49 proteins; GlycosylTransferases (GT) in 45 proteins; Carbohydrate Esterases (CE) in 6 proteins; Carbohydrate-Binding Modules (CBM) in 9 proteins

GH1 (3): CRN02_05225 [ATM13026.1]; CRN02_11320 [ATM10575.1]; CRN02_06285 [ATM09681.1]
GH2 (3): CRN02_07690 [ATM09930.1]; CRN02_24345 [ATM12860.1]; CRN02_17600 (LacZ) [ATM11671.1]
GH3 (2): CRN02_02375 [ATM08970.1]; CRN02_21615 [ATM12387.1]
GH4 (2): CRN02_24975 [ATM12978.1]; CRN02_13740 [ATM10999.1]
GH8 (1): CRN02_10180 (fragment) [ATM10372.1]
GH13 (4): CRN02_14425 (TreC) [ATM11120.1]; CRN02_01000 [ATM08733.1]; CRN02_23020 [ATM12622.1]; CRN02_10415 [ATM10416.1]
GH23 (4): CRN02_06620 [ATM09742.1]; CRN02_15195 [ATM11249.1]; CRN02_04550 [ATM09377.1]; CRN02_22320 [ATM12504.1]
GH23+CBM50+CBM50 (1): CRN02_16360 [ATM11464.1]
GH24 (2): CRN02_21865 [ATM12431.1]; CRN02_16780 [ATM11539.1]
GH25 (1): CRN02_02215 [ATM08941.1]
GH31 (2): CRN02_10910 [ATM10505.1]; CRN02_12125 [ATM10713.1]
GH32 (2): CRN02_25175 [ATM13196.1]; CRN02_03575 [ATM09196.1]
GH36 (1): CRN02_25185 [ATM13198.1]
GH37 (2): CRN02_10105 (TreF) [ATM10360.1]; CRN02_22340 (TreA) [ATM12508.1]
GH38 (1): CRN02_19600 [ATM12023.1]
GH63 (1): CRN02_07710 [ATM09934.1]
GH65 (1): CRN02_23055 [ATM12628.1]
GH73 (1): CRN02_21480 (FlgJ) [ATM12361.1]
GH77 (1): CRN02_09560 [ATM10258.1]
GH102 (1): CRN02_05720 [ATM09584.1]
GH103 (1): CRN02_05150 [ATM09478.1]
GH104 (1): CRN02_12425 [ATM10768.1]
GH186 (2): CRN02_21320 (MdoG) [ATM13148.1]; CRN02_23475 (MdoD) [ATM12703.1]
GHnc (4): CRN02_10410 [ATM10415.1]; CRN02_01415 [ATM08803.1]; CRN02_25100 [ATM13189.1]; CRN02_21565 [ATM12377.1]
GT2 (8): CRN02_21180 (PgaC) [ATM12306.1]; CRN02_10690 [ATM10464.1]; CRN02_21325 [ATM12330.1]; CRN02_01970 [ATM08895.1]; CRN02_10190 (BcsA) [ATM10374.1]; CRN02_01990 [ATM08899.1]; CRN02_03060 [ATM09096.1]; CRN02_17690 [ATM11687.1]
GT4 (10): CRN02_14695 [ATM11168.1]; CRN02_18730 [ATM11874.1]; CRN02_18725 [ATM13129.1]; CRN02_10760 [ATM10476.1]; CRN02_01965 [ATM08894.1]; CRN02_18710 [ATM11871.1]; CRN02_01875 [ATM08880.1]; CRN02_10725 (fragment) [ATM10471.1]; CRN02_10775 [ATM10479.1]; CRN02_01880 [ATM08881.1]
GT4+GT4+GT4 (1): CRN02_01885 [ATM08882.1]
GT5 (1): CRN02_09625 [ATM10270.1]
GT8 (3): CRN02_10755 [ATM10475.1]; CRN02_10765 [ATM10477.1]; CRN02_10750 [ATM10474.1]
GT9 (3): CRN02_10715 [ATM10469.1]; CRN02_10780 [ATM10480.1]; CRN02_10710 [ATM10468.1]
GT19 (1): CRN02_16210 [ATM11441.1]
GT20 (1): CRN02_00830 [ATM08704.1]
GT26 (1): CRN02_11690 [ATM10638.1]
GT28 (1): CRN02_15720 (MurG) [ATM11347.1]
GT30 (1): CRN02_10785 [ATM10481.1]
GT35 (2): CRN02_09620 [ATM10269.1]; CRN02_09565 [ATM10259.1]
GT51 (4): CRN02_08395 [ATM10054.1]; CRN02_09440 [ATM10238.1]; CRN02_16035 (MrcB) [ATM11407.1]; CRN02_04350 [ATM09338.1]
GT56 (1): CRN02_11680 [ATM10636.1]
GT73 (1): CRN02_10740 [ATM10472.1]
GT83 (1): CRN02_03075 [ATM09099.1]
GT119 (2): CRN02_19100 [ATM11941.1]; CRN02_15715 [ATM11346.1]
GT120 (1): CRN02_11685 [ATM10637.1]
GT121 (1): CRN02_10720 [ATM10470.1]
GTnc+GTnc (1): CRN02_18740 [ATM11876.1]
CE4+GH153 (1): CRN02_21185 (PgaB) [ATM12307.1]
CE8 (1): CRN02_19825 [ATM12058.1]
CE9 (2): CRN02_19300 [ATM11973.1]; CRN02_08010 (NagA) [ATM09986.1]
CE11 (1): CRN02_15750 (LpxC) [ATM11353.1]
CEnc (1): CRN02_14825 [ATM11186.1]
CBM5+CBM5+CBM5+CBM5+CBM5+GH18 (1): CRN02_09125 [ATM10178.1]
CBM34+GH13 (1): CRN02_17905 [ATM11725.1]
CBM48+GH13 (2): CRN02_09640 [ATM10273.1]; CRN02_09635 [ATM10272.1]
CBM50 (4): CRN02_04970 [ATM09448.1]; CRN02_05360 [ATM09515.1]; CRN02_00630 [ATM08667.1]; CRN02_06095 [ATM09644.1]

Name of this entry: Escherichia coli FDAARGOS_434.